Organism: Massilia horti. Proteins placed by automatic annotation (unreviewed entries).

Sub-pathway: acetyl-CoA from acetate
Step 1 of 2: acetate kinase (EC 2.7.2.1). Genes: ackA (E4O92_24515, A0A4Y9SR80)
  acetate + ATP = acetyl phosphate + ADP [RHEA:11352]

Pathway: acetyl-CoA biosynthesis (metabolic intermediate biosynthesis) in Massilia horti.
